Pathway: Human immunodeficiency virus 1 infection - Leptonychotes weddellii (Weddell seal)
KEGG pathway lww05170
Organism: Leptonychotes weddellii (Weddell seal) (Eukaryotes > Animals > Mammals > Carnivora)
Projected from a reference pathway through KEGG orthologs, so not all of it need apply to this organism.
Class: Human Diseases > Infectious disease: viral

Human immunodeficiency virus type 1 (HIV-1) , the causative agent of AIDS (acquired immunodeficiency syndrome), is a lentivirus belonging to the Retroviridae family. The primary cell surface receptor for HIV-1, the CD4 protein, and the co-receptor for HIV-1, either CCR5 or CXCR4, are found on macrophages and T lymphocytes. At the earliest step, sequential binding of virus envelope (Env) glycoprotein gp120 to CD4 and the co-receptor CCR5 or CXCR4 facilitates HIV-1 entry and has the potential to trigger critical signaling that may favor viral replication. At advanced stages of the disease, HIV-1 infection results in dramatic induction of T-cell (CD4+ T and CD8+ T cell) apoptosis both in infected and uninfected bystander T cells, a hallmark of HIV-1 pathogenesis. On the contrary, macrophages are resistant to the cytopathic effect of HIV-1 and produce virus for longer periods of time.

Interactions and regulation (reference wiring, genes placed by orthology):
- FBXW11 group (FBXW11, BTRC, SKP1, RBX1, 102745112 [SKP1], 102745690 [CUL1]) inhibits CD4 by ubiquitination.
- CXCR4 activates GNAI1 group (GNAI1, GNAI2, GNAI3, GNAO1), GNAQ/GNA11 and GNB1 group (GNB1, GNB2, GNB3, GNB4, GNB5, GNG2, GNG3, GNG4, GNG5, GNG7, GNG8, GNG10, GNG11, GNG12, GNG14, GNG13, GNGT1, GNGT2, 102745475 [GNB1], 102735164 [GNG5], 102748197 [GNG5]).
- CXCR4 indirectly activates TNF.
- GNAI1 group activates PIK3CB group (PIK3CB, PIK3CD, PIK3CA, PIK3R2, PIK3R3, PIK3R1).
- PIK3CB group activates PTK2 and HRAS group (HRAS, KRAS, NRAS, 115936553 [HRAS]).
- PIK3CB group activates Phosphatidylinositol-3,4,5-trisphosphate.
- Phosphatidylinositol-3,4,5-trisphosphate activates AKT3/AKT2/AKT1.
- AKT3/AKT2/AKT1 inhibits BAD by phosphorylation.
- AKT3/AKT2/AKT1 indirectly activates MTOR and NFKB1/RELA.
- MTOR activates RPS6KB2/RPS6KB1 by phosphorylation.
- NFKB1/RELA indirectly activates FOS/JUN.
- PTK2 activates PTK2B.
- PTK2B binds PXN and CRKL.
- HRAS group activates RAF1.
- RAF1 activates MAP2K1/MAP2K2 by phosphorylation.
- MAP2K1/MAP2K2 activates MAPK1/MAPK3 by phosphorylation.
- GNAQ/GNA11 activates PLCG1.
- PLCG1 activates D-myo-Inositol 1,4,5-trisphosphate and Diacylglycerol.
- Diacylglycerol indirectly activates PRKCB/PRKCG.
- D-myo-Inositol 1,4,5-trisphosphate activates ITPR1/ITPR2/ITPR3.
- TNF activates TNFRSF1B.
- TNFRSF1B indirectly inhibits BCL2L1.
- GNB1 group activates RAC1/RAC2/RAC3.
- RAC1/RAC2/RAC3 activates PAK1 group (PAK1, PAK2, PAK3, PAK4, PAK5, PAK6).
- PAK1 group activates LIMK1/LIMK2.
- LIMK1/LIMK2 activates CFL2/CFL1.
- CCR5 activates GNAI1 group, GNAQ/GNA11 and GNB1 group.
- CCR5 indirectly activates TNF.
- Calcium cation activates CALML5 group (CALML5, CALML4, CALM3, CALML6, CALM1, CALM2, 102726108 [CALM], 102736921 [CALM], 102736922 [CALM], 102738071 [CALM], 102738351 [CALM], 102750042 [CALM]) and PRKCB/PRKCG.
- CALML5 group binds PPP3CC group (PPP3CC, PPP3CB, PPP3CA, PPP3R2, PPP3R1).
- PPP3CC group activates NFATC3/NFATC4 by dephosphorylation.
- TLR2 activates MYD88.
- MYD88 activates the complex of 102726302 [IRAK1] + IRAK4.
- The complex of 102726302 [IRAK1] + IRAK4 activates TRAF6.
- TRAF6 activates the complex of MAP3K7 + TAB1 + TAB2.
- The complex of MAP3K7 + TAB1 + TAB2 activates CHUK/IKBKB/IKBKG.
- The complex of MAP3K7 + TAB1 + TAB2 indirectly activates MAPK1/MAPK3, MAPK12 group (MAPK12, MAPK11, MAPK14, MAPK13) and MAPK10/MAPK8.
- MAPK12 group activates FOS/JUN.
- FOS/JUN induces expression of TNF.
- TLR4 activates MYD88.
- NFKB1/RELA induces expression of 102727550 [IFNA] group (102727550 [IFNA], 102747471 [IFNA], 102747757 [IFNA], 102748540 [IFNA], 102749740 [IFNA], 102750324 [IFNA]), IFNB1 and TNF.
- CGAS activates Cyclic GMP-AMP.
- Cyclic GMP-AMP activates STING1.
- STING1 activates TBK1.
- TBK1 activates IRF3 by phosphorylation.
- IRF3 induces expression of 102727550 [IFNA] group, IFNB1, APOBEC3H, SAMHD1 and BST2.
- TNF activates TNFRSF1A.
- TNFRSF1A activates the complex of RIPK1 + TRADD + TRAF5 and the complex of FADD + TRADD.
- The complex of FADD + TRADD activates CASP8.
- CASP8 activates CASP3 and BID.
- BID activates BAX and BAK1.
- BAK1 activates CYCS/102725978 [CYC]/102726669 [CYC].
- CYCS/102725978 [CYC]/102726669 [CYC] activates CASP9.
- CASP9 activates CASP3.
- BAX activates CYCS/102725978 [CYC]/102726669 [CYC].
- The complex of RIPK1 + TRADD + TRAF5 + TRAF2/102736169 [TRAF2] activates CHUK/IKBKB/IKBKG, MAP2K3/MAP2K6 and MAP2K7.
- MAP2K7 activates MAPK10/MAPK8 by phosphorylation.
- MAPK10/MAPK8 activates FOS/JUN.
- MAP2K3/MAP2K6 activates MAPK12 group by phosphorylation.
- 102745146 [TNFSF6] activates FAS.
- FAS activates the complex of FADD + TRADD.
- BAD inhibits BCL2.
- BCL2 inhibits BAX and BAK1.
- The complex of CUL4B + DDB1 + DCAF1 indirectly activates ATM/ATR.
- ATM/ATR activates CHEK1 by phosphorylation.
- CHEK1 activates WEE2/WEE1 by phosphorylation.
- CHEK1 inhibits CDC25C by phosphorylation.
- CDC25C activates CDK1/102725945 [CDK1] by dephosphorylation.
- WEE2/WEE1 inhibits CDK1/102725945 [CDK1] by phosphorylation.
- CD3E group (CD3E, CD3G, CD3D, CD247, 102734398 [CD3G]) indirectly inhibits 102745146 [TNFSF6].
- The complex of TAP1/TAP2 + TAPBP binds the complex of PDIA3 + CALR.
- The complex of PDIA3 + CALR binds 102730025 [MHC1] group (102730025 [MHC1], 102735909 [MHC1], 102736667 [MHC1], 102746195 [MHC1], 102749162 [MHC1]).
- 102730025 [MHC1] group binds B2M.
- 102730025 [MHC1] group changes state to 102730025 [MHC1] group.
- 102730025 [MHC1] group binds AP1B1 group (AP1B1, AP1G1, AP1G2, AP1M1, AP1M2, AP1S1, AP1S2, AP1S3).
- The complex of 102726047 [ELOB] + CUL5 + ELOC + RNF7 activates APOBEC3H by ubiquitination.

Genes:
- PIK3CB (102738988): phosphatidylinositol 4,5-bisphosphate 3-kinase catalytic subunit beta isoform isoform X1 [K00922; EC 2.7.1.153]
- PIK3CD (102743753): phosphatidylinositol 4,5-bisphosphate 3-kinase catalytic subunit delta isoform isoform X4 [K00922; EC 2.7.1.153]
- PIK3CA (102749194): phosphatidylinositol 4,5-bisphosphate 3-kinase catalytic subunit alpha isoform [K00922; EC 2.7.1.153]
- PLCG1 (102727444): 1-phosphatidylinositol 4,5-bisphosphate phosphodiesterase gamma-1 [K01116; EC 3.1.4.11]
- 102725945: cyclin-dependent kinase 1-like [K02087; EC 2.7.11.22, 2.7.11.23]
- CDK1 (102731658): cyclin-dependent kinase 1 [K02087; EC 2.7.11.22, 2.7.11.23]
- BAD (102728568): bcl2-associated agonist of cell death [K02158]
- BAX (102729504): apoptosis regulator BAX-like isoform X1 [K02159]
- BCL2 (102744561): apoptosis regulator Bcl-2 [K02161]
- 102726108: calmodulin-like [K02183]
- CALML5 (102726280): calmodulin-like protein 5 [K02183]
- CALML4 (102730620): LOW QUALITY PROTEIN: calmodulin-like protein 4 [K02183]
- CALM3 (102731712): calmodulin-3 [K02183]
- CALML6 (102732458): calmodulin-like protein 6 [K02183]
- CALM1 (102735924): calmodulin-1 [K02183]
- 102736921: calmodulin-like [K02183]
- 102736922: calmodulin-like [K02183]
- 102738071: calmodulin-like [K02183]
- 102738351: calmodulin-like [K02183]
- CALM2 (102738889): calmodulin-2 [K02183]
- 102750042: calmodulin-like protein 3 [K02183]
- CASP3 (102735000): caspase-3 isoform X1 [K02187; EC 3.4.22.56]
- CHEK1 (102731543): serine/threonine-protein kinase Chk1 isoform X1 [K02216; EC 2.7.11.1]
- FADD (102737084): FAS-associated death domain protein [K02373]
- NFKB1 (102732435): nuclear factor NF-kappa-B p105 subunit-like [K02580]
- PIK3R2 (102726443): phosphatidylinositol 3-kinase regulatory subunit beta [K02649]
- PIK3R3 (102728383): phosphoinositide-3-kinase regulatory subunit alpha/beta/delta [K02649]
- PIK3R1 (102751021): phosphatidylinositol 3-kinase regulatory subunit alpha isoform X1 [K02649]
- HRAS (102735541): GTPase HRas [K02833]
- 115936553: GTPase HRas [K02833]
- RIPK1 (102727515): receptor-interacting serine/threonine-protein kinase 1 [K02861; EC 2.7.11.1]
- SKP1 (102733259): S-phase kinase-associated protein 1 [K03094]
- 102745112: S-phase kinase-associated protein 1 [K03094]
- TNF (102743506): tumor necrosis factor [K03156]
- TNFRSF1A (102739000): tumor necrosis factor receptor superfamily member 1A [K03158]
- TRADD (102750365): tumor necrosis factor receptor type 1-associated DEATH domain protein isoform X1 [K03171]
- 102736169: TNF receptor-associated factor 2-like [K03173; EC 2.3.2.27]
- TRAF2 (102738552): TNF receptor-associated factor 2-like [K03173; EC 2.3.2.27]
- TRAF6 (102728739): TNF receptor-associated factor 6 [K03175; EC 2.3.2.27]
- 102745690: cullin 1 [K03347]
- FBXW11 (102731981): F-box/WD repeat-containing protein 11-like [K03362]
- BTRC (102733743): F-box/WD repeat-containing protein 1A [K03362]
- RBX1 (102748318): E3 ubiquitin-protein ligase RBX1 [K03868; EC 2.3.2.32]
- ELOC (102729742): elongin-C [K03872]
- 102726047: elongin-B [K03873]
- CCR5 (102744296): C-C chemokine receptor type 5 [K04180]
- CXCR4 (102747594): C-X-C chemokine receptor type 4 [K04189]
- GNG12 (102736718): guanine nucleotide-binding protein G(I)/G(S)/G(O) subunit gamma-12 [K04347]
- GNG14 (102748147): putative guanine nucleotide-binding protein G(I)/G(S)/G(O) subunit gamma-14 [K04347]
- PPP3CC (102739246): serine/threonine-protein phosphatase 2B catalytic subunit gamma isoform [K04348; EC 3.1.3.16]
- PPP3CB (102743467): serine/threonine-protein phosphatase 2B catalytic subunit beta isoform [K04348; EC 3.1.3.16]
- PPP3CA (102747867): serine/threonine-protein phosphatase 2B catalytic subunit alpha isoform isoform X1 [K04348; EC 3.1.3.16]
- RAF1 (102726914): RAF proto-oncogene serine/threonine-protein kinase isoform X1 [K04366; EC 2.7.11.1]
- MAP2K1 (102750302): dual specificity mitogen-activated protein kinase kinase 1 [K04368; EC 2.7.12.2]
- MAP2K2 (102745982): dual specificity mitogen-activated protein kinase kinase 2 [K04369; EC 2.7.12.2]
- MAPK1 (102727849): mitogen-activated protein kinase 1 [K04371; EC 2.7.11.24]
- MAPK3 (102730012): mitogen-activated protein kinase 3 [K04371; EC 2.7.11.24]
- FOS (102727855): proto-oncogene protein c-fos [K04379]
- 102745146: tumor necrosis factor ligand superfamily member 6-like [K04389]
- FAS (102738718): tumor necrosis factor receptor superfamily member 6 [K04390]
- RAC1 (102733229): ras-related C3 botulinum toxin substrate 1 [K04392]
- CASP8 (102733039): caspase-8 [K04398; EC 3.4.22.61]
- CASP9 (102725545): caspase-9-like [K04399; EC 3.4.22.62]
- TAB1 (102750010): TGF-beta-activated kinase 1 and MAP3K7-binding protein 1 [K04403]
- TAB2 (102732150): TGF-beta-activated kinase 1 and MAP3K7-binding protein 2 [K04404]
- PAK1 (102749670): serine/threonine-protein kinase PAK 1 [K04409; EC 2.7.11.1]
- PAK2 (102740308): serine/threonine-protein kinase PAK 2 [K04410; EC 2.7.11.1]
- MAP3K7 (102741918): mitogen-activated protein kinase kinase kinase 7 [K04427; EC 2.7.11.25]
- MAP2K7 (102744013): dual specificity mitogen-activated protein kinase kinase 7 isoform X1 [K04431; EC 2.7.12.2]
- MAP2K3 (102725552): dual specificity mitogen-activated protein kinase kinase 3 [K04432; EC 2.7.12.2]
- MAP2K6 (102743800): dual specificity mitogen-activated protein kinase kinase 6 isoform X2 [K04433; EC 2.7.12.2]
- CRKL (102741313): crk-like protein [K04438]
- MAPK10 (102733548): mitogen-activated protein kinase 10 isoform X1 [K04440; EC 2.7.11.24]
- MAPK8 (102739504): mitogen-activated protein kinase 8 isoform X1 [K04440; EC 2.7.11.24]
- MAPK12 (102725695): mitogen-activated protein kinase 12 [K04441; EC 2.7.11.24]
- MAPK11 (102738377): mitogen-activated protein kinase 11 [K04441; EC 2.7.11.24]
- MAPK14 (102746987): mitogen-activated protein kinase 14 isoform X1 [K04441; EC 2.7.11.24]
- MAPK13 (115942902): mitogen-activated protein kinase 13 [K04441; EC 2.7.11.24]
- JUN (102727222): transcription factor AP-1 [K04448]
- AKT3 (102734291): RAC-gamma serine/threonine-protein kinase isoform X1 [K04456; EC 2.7.11.1]
- AKT2 (102747309): RAC-beta serine/threonine-protein kinase isoform X1 [K04456; EC 2.7.11.1]
- AKT1 (102749871): RAC-alpha serine/threonine-protein kinase isoform X2 [K04456; EC 2.7.11.1]
- CHUK (102728853): inhibitor of nuclear factor kappa-B kinase subunit alpha isoform X1 [K04467; EC 2.7.11.10]
- GNAO1 (102737331): guanine nucleotide-binding protein G(o) subunit alpha [K04534]
- GNB1 (102733062): guanine nucleotide-binding protein G(I)/G(S)/G(T) subunit beta-1 [K04536]
- 102745475: guanine nucleotide-binding protein G(I)/G(S)/G(T) subunit beta-1 [K04536]
- GNB2 (102740677): guanine nucleotide-binding protein G(I)/G(S)/G(T) subunit beta-2 [K04537]
- GNB4 (102733448): guanine nucleotide-binding protein subunit beta-4 [K04538]
- GNB5 (102725604): guanine nucleotide-binding protein subunit beta-5 [K04539]
- GNG3 (102744808): guanine nucleotide-binding protein G(I)/G(S)/G(O) subunit gamma-3 [K04540]
- GNG4 (102747228): guanine nucleotide-binding protein G(I)/G(S)/G(O) subunit gamma-4 [K04541]
- GNG5 (102732481): guanine nucleotide-binding protein G(I)/G(S)/G(O) subunit gamma-5 [K04542]
- 102735164: guanine nucleotide-binding protein G(I)/G(S)/G(O) subunit gamma-5 [K04542]
- 102748197: guanine nucleotide-binding protein G(I)/G(S)/G(O) subunit gamma-5 [K04542]
- GNG7 (102749236): guanine nucleotide-binding protein G(I)/G(S)/G(O) subunit gamma-7 [K04543]
- GNG8 (102731100): guanine nucleotide-binding protein G(I)/G(S)/G(O) subunit gamma-8 [K04544]
- GNG10 (102729125): guanine nucleotide-binding protein G(I)/G(S)/G(O) subunit gamma-10 [K04545]
- GNG11 (102742669): guanine nucleotide-binding protein G(I)/G(S)/G(O) subunit gamma-11 [K04546]
- GNG13 (102739395): guanine nucleotide-binding protein G(I)/G(S)/G(O) subunit gamma-13 isoform X2 [K04547]
- GNGT1 (102743177): guanine nucleotide-binding protein G(T) subunit gamma-T1 [K04548]
- GNGT2 (102735798): guanine nucleotide-binding protein G(I)/G(S)/G(O) subunit gamma-T2 isoform X2 [K04549]
- BCL2L1 (102727356): bcl-2-like protein 1 [K04570]
- GNAI1 (102726697): guanine nucleotide-binding protein G(i) subunit alpha-1 isoform X1 [K04630]
- GNAI2 (102749575): guanine nucleotide-binding protein G(i) subunit alpha-2 [K04630]
- GNAI3 (102750373): guanine nucleotide-binding protein G(i) subunit alpha [K04630]
- GNAQ (102731450): guanine nucleotide-binding protein G(q) subunit alpha [K04634]
- GNA11 (102732710): guanine nucleotide-binding protein subunit alpha-11 [K04635]
- RPS6KB2 (102729021): ribosomal protein S6 kinase beta-2 isoform X1 [K04688; EC 2.7.11.1]
- RPS6KB1 (102729360): ribosomal protein S6 kinase beta-1 [K04688; EC 2.7.11.1]
- BID (115943885): BH3 interacting domain death agonist [K04726]
- ATM (102729871): serine-protein kinase ATM isoform X1 [K04728; EC 2.7.11.1]
- MYD88 (102737954): myeloid differentiation primary response protein MyD88 isoform X1 [K04729]
- 102726302: interleukin-1 receptor-associated kinase 1 [K04730; EC 2.7.11.1]
- IRAK4 (102741856): interleukin-1 receptor-associated kinase 4 isoform X1 [K04733; EC 2.7.11.1]
- NFKBIA (102725682): NF-kappa-B inhibitor alpha [K04734]
- RELA (102739707): transcription factor p65 [K04735]
- ITPR1 (102739407): inositol 1,4,5-trisphosphate receptor type 1 [K04958]
- ITPR2 (102735685): inositol 1,4,5-trisphosphate receptor type 2 [K04959]
- ITPR3 (102745629): inositol 1,4,5-trisphosphate receptor type 3 [K04960]
- TNFRSF1B (102730528): tumor necrosis factor receptor superfamily member 1B [K05141]
- TBK1 (102749350): serine/threonine-protein kinase TBK1 [K05410; EC 2.7.11.10]
- IRF3 (102732139): interferon regulatory factor 3 isoform X1 [K05411]
- 102727550: interferon alpha-1/2-like [K05414]
- 102747471: interferon alpha-1/2-like [K05414]
- 102747757: interferon alpha-1/2-like [K05414]
- 102748540: LOW QUALITY PROTEIN: interferon alpha-14 [K05414]
- 102749740: LOW QUALITY PROTEIN: interferon alpha-2-like [K05414]
- 102750324: interferon alpha-2-like [K05414]
- IFNB1 (102748842): interferon beta [K05415]
- TAP1 (102749278): antigen peptide transporter 1 [K05653; EC 7.4.2.14]
- TAP2 (102733853): antigen peptide transporter 2-like [K05654; EC 7.4.2.14]
- PTK2 (102734509): focal adhesion kinase 1 isoform X1 [K05725; EC 2.7.10.2]
- PAK3 (102741259): serine/threonine-protein kinase PAK 3-like [K05733; EC 2.7.11.1]
- PAK4 (102733890): serine/threonine-protein kinase PAK 4 isoform X2 [K05734; EC 2.7.11.1]
- PAK6 (102729607): serine/threonine-protein kinase PAK 6 [K05735; EC 2.7.11.1]
- PAK5 (102750909): serine/threonine-protein kinase PAK 5 [K05736; EC 2.7.11.1]
- LIMK1 (102736002): LIM domain kinase 1 isoform X1 [K05743; EC 2.7.11.1]
- LIMK2 (102738570): LIM domain kinase 2 isoform X2 [K05744; EC 2.7.11.1]
- PXN (102728775): paxillin isoform X1 [K05760]
- CFL2 (102729517): cofilin [K05765]
- CFL1 (102730880): cofilin [K05765]
- CDC25C (102749369): M-phase inducer phosphatase 3 [K05867; EC 3.1.3.48]
- CCNB1 (102738490): G2/mitotic-specific cyclin-B1 [K05868]
- PTK2B (102736119): protein-tyrosine kinase 2-beta [K05871; EC 2.7.10.2]
- PPP3R2 (102732630): calcineurin subunit B type 2 [K06268]
- PPP3R1 (102749914): calcineurin subunit B type 1 [K06268]
- CD3D (102729861): T-cell surface glycoprotein CD3 delta chain [K06450]
- CD3E (102729553): T-cell surface glycoprotein CD3 epsilon chain [K06451]
- CD3G (102730162): T-cell surface glycoprotein CD3 gamma chain [K06452]
- 102734398: T-cell surface glycoprotein CD3 gamma chain-like [K06452]
- CD247 (102738396): T-cell surface glycoprotein CD3 zeta chain isoform X1 [K06453]
- CD4 (102731984): T-cell surface glycoprotein CD4 isoform X1 [K06454]
- WEE2 (102736295): wee1-like protein kinase 2 [K06632; EC 2.7.11.1]
- WEE1 (102739145): wee1-like protein kinase [K06632; EC 2.7.11.1]
- ATR (102744201): serine/threonine-protein kinase ATR [K06640; EC 2.7.11.1]
- BST2 (102739240): bone marrow stromal antigen 2 [K06731]
- 102730025: HLA class I histocompatibility antigen, A-24 alpha chain-like [K06751]
- 102735909: H-2 class I histocompatibility antigen, Q10 alpha chain-like isoform X1 [K06751]
- 102736667: patr class I histocompatibility antigen, A-2 alpha chain [K06751]
- 102746195: DLA class I histocompatibility antigen, A9/A9 alpha chain-like [K06751]
- 102749162: LOW QUALITY PROTEIN: HLA class I histocompatibility antigen, alpha chain G-like [K06751]
- MTOR (102739884): serine/threonine-protein kinase mTOR [K07203; EC 2.7.11.1]
- IKBKB (102750184): inhibitor of nuclear factor kappa-B kinase subunit beta isoform X2 [K07209; EC 2.7.11.10]
- IKBKG (102742694): NF-kappa-B essential modulator [K07210]
- GNB3 (102732783): guanine nucleotide-binding protein G(I)/G(S)/G(T) subunit beta-3 isoform X1 [K07825]
- GNG2 (102725746): guanine nucleotide-binding protein G(I)/G(S)/G(O) subunit gamma-2 [K07826]
- KRAS (102727145): GTPase KRas [K07827]
- NRAS (102746431): GTPase NRas [K07828]
- RAC2 (102731700): ras-related C3 botulinum toxin substrate 2 isoform X1 [K07860]
- RAC3 (102746808): ras-related C3 botulinum toxin substrate 3 [K07861]
- B2M (102728163): beta-2-microglobulin [K08055]
- PDIA3 (102733223): protein disulfide-isomerase A3 [K08056; EC 5.3.4.1]
- CALR (102740350): calreticulin [K08057]
- TAPBP (102730147): tapasin [K08058]
- 102725978: cytochrome c [K08738]
- 102726669: cytochrome c [K08738]
- CYCS (102750923): cytochrome c [K08738]
- TRAF5 (102740611): TNF receptor-associated factor 5 [K09849]
- TLR2 (102737828): LOW QUALITY PROTEIN: toll-like receptor 2 [K10159]
- TLR4 (102749618): toll-like receptor 4 [K10160]
- CUL4B (102740932): cullin 4 [K10609]
- DDB1 (102727986): DNA damage-binding protein 1 [K10610]
- RNF7 (102736375): RING-box protein 2 [K10611]
- CUL5 (102731705): cullin 5 [K10612]
- DCAF1 (102736867): DDB1- and CUL4-associated factor 1 [K11789; EC 2.7.11.1]
- AP1G1 (102741404): AP-1 complex subunit gamma-1 [K12391]
- AP1G2 (102743203): AP-1 complex subunit gamma-1 [K12391]
- AP1B1 (102738640): AP-1 complex subunit beta-1 [K12392]
- AP1M1 (102738397): AP-1 complex subunit mu [K12393]
- AP1M2 (102749483): AP-1 complex subunit mu [K12393]
- AP1S1 (102736665): AP-1 complex subunit sigma 1/2 [K12394]
- AP1S2 (102737583): AP-1 complex subunit sigma 1/2 [K12394]
- AP1S3 (102732948): AP-1 complex subunit sigma-3 [K12395]
- STING1 (102733154): stimulator of interferon genes protein isoform X1 [K12654]
- BAK1 (102731986): bcl-2 homologous antagonist/killer [K14021]
- NFATC3 (102730825): nuclear factor of activated T-cells, cytoplasmic 3 isoform X1 [K17333]
- NFATC4 (102748078): nuclear factor of activated T-cells, cytoplasmic 4 isoform X1 [K17334]
- CGAS (102733539): cyclic GMP-AMP synthase isoform X1 [K17834; EC 2.7.7.86]
- APOBEC3H (102750772): C->U-editing enzyme APOBEC3 [K18750; EC 3.5.4.-]
- PRKCB (102732903): protein kinase C beta type [K19662; EC 2.7.11.13]
- PRKCG (102741890): protein kinase C gamma type [K19663; EC 2.7.11.13]
- CCNB2 (102745274): G2/mitotic-specific cyclin-B2 [K21770]
- CCNB3 (102727135): G2/mitotic-specific cyclin-B3 [K21771]
- SAMHD1 (102736262): deoxynucleoside triphosphate triphosphohydrolase SAMHD1 [K22544; EC 3.1.5.-]
- TAPBPL (102725999): tapasin-related protein [K28445]
